Pyruvate metabolism in Photobacterium angustum S14
Subsystem of AGORA2 Photobacterium angustum S14, a genome-scale metabolic model of Photobacterium angustum S14, version 2.01. It holds 20 reactions and 27 genes.
Reactions are grouped by the subsystem they have in other AGORA2 strains.

- CO2 + NADH + Succinyl-CoA => 2-Oxoglutarate + CoA + NAD+ in the cytoplasm. 2-Oxogluterate synthase (EC 1.2.4.2, 1.8.1.4, 2.3.1.61), encoded by Photobacterium_angustum_S14__.RAST.CDS.1190 or Photobacterium_angustum_S14__.RAST.CDS.1191.
- D-Glyceraldehyde + H+ + NADH <=> Glycerol + NAD+ in the cytoplasm. alcohol dehydrogenase (glycerol) (EC 1.1.1.1), encoded by Photobacterium_angustum_S14__.RAST.CDS.1288 or Photobacterium_angustum_S14__.RAST.CDS.1240 or Photobacterium_angustum_S14__.RAST.CDS.279 or Photobacterium_angustum_S14__.RAST.CDS.23.
- 2 Ferricytochrome c + L-lactate => 2 Ferrocytochrome C + 2 H+ + Pyruvate in the cytoplasm. L-Lactate dehydrogenase, irreversible, encoded by Photobacterium_angustum_S14__.RAST.CDS.3775.
- D-lactate + NAD+ <=> H+ + NADH + Pyruvate in the cytoplasm. D-Lactate Dehydrogenase (EC 1.1.1.28), encoded by Photobacterium_angustum_S14__.RAST.CDS.2262.
- CoA + Pyruvate => Acetyl-CoA + Formate in the cytoplasm. pyruvate formate lyase (EC 2.3.1.54), encoded by Photobacterium_angustum_S14__.RAST.CDS.2538 or Photobacterium_angustum_S14__.RAST.CDS.3564 or Photobacterium_angustum_S14__.RAST.CDS.3565 or Photobacterium_angustum_S14__.RAST.CDS.2763 or Photobacterium_angustum_S14__.RAST.CDS.2539.
- Acetaldehyde + CoA + NAD+ <=> Acetyl-CoA + H+ + NADH in the cytoplasm. acetaldehyde dehydrogenase (acetylating) (EC 1.2.1.10), encoded by Photobacterium_angustum_S14__.RAST.CDS.1240.
- Acetyl-CoA + Carboxybiotin-carboxyl-carrier protein => Holocarboxylase (biotin covalent bound to Lys residue of apoC) + Malonyl-CoA in the cytoplasm. Acetyl-CoA:carbon-dioxide ligase (ADP-forming) (EC 6.4.1.2), encoded by Photobacterium_angustum_S14__.RAST.CDS.885 and (Photobacterium_angustum_S14__.RAST.CDS.3885 or Photobacterium_angustum_S14__.RAST.CDS.2494).
- Acetyl-CoA + phosphate <=> Acetyl phosphate + CoA in the cytoplasm. phosphotransacetylase (EC 2.3.1.8), encoded by Photobacterium_angustum_S14__.RAST.CDS.2551.
- Acetate + ATP <=> Acetyl phosphate + ADP in the cytoplasm. acetate kinase (EC 2.7.2.1), encoded by Photobacterium_angustum_S14__.RAST.CDS.4393 or Photobacterium_angustum_S14__.RAST.CDS.2550.
- Acetyl phosphate + H2O => Acetate + H+ + phosphate in the cytoplasm. acylphosphatase (2) (EC 3.6.1.7), encoded by Photobacterium_angustum_S14__.RAST.CDS.2075.
- H+ + Pyruvate => Acetaldehyde + CO2 in the cytoplasm. pyruvate decarboxylase (EC 4.1.1.1), encoded by Photobacterium_angustum_S14__.RAST.CDS.4056.
- L-lactate + Ubiquinone-8 => Pyruvate + Ubiquinol-8 in the cytoplasm. L-Lactate dehydrogenase (ubiquinone) (EC 1.1.2.3), encoded by Photobacterium_angustum_S14__.RAST.CDS.3775.
- L-lactate + Menaquinone 8 => Menaquinol 8 + Pyruvate in the cytoplasm. L-Lactate dehydrogenase (menaquinone) (EC 1.1.2.3), encoded by Photobacterium_angustum_S14__.RAST.CDS.3775.
- L-malate + NADP+ => CO2 + NADPH + Pyruvate in the cytoplasm. Malic Enzyme (NADP) (EC 1.1.1.40), encoded by Photobacterium_angustum_S14__.RAST.CDS.186.
- Dihydroxyacetone phosphate => methylglyoxal + phosphate in the cytoplasm. Methylglyoxal Synthase (EC 4.2.3.3), encoded by Photobacterium_angustum_S14__.RAST.CDS.2232.
- Reduced glutathione + methylglyoxal => (R)-S-lactoylglutathionate(1-) in the cytoplasm. Lactoylglutathione Lyase (EC 4.4.1.5), encoded by Photobacterium_angustum_S14__.RAST.CDS.3628 or Photobacterium_angustum_S14__.RAST.CDS.2058.
- H2O + (R)-S-lactoylglutathionate(1-) => Reduced glutathione + H+ + D-lactate in the cytoplasm. Hydroxyacylglutathione Hydrolase (EC 3.1.2.6), encoded by Photobacterium_angustum_S14__.RAST.CDS.4573.
- 2 Ferricytochrome c + D-lactate => 2 Ferrocytochrome C + 2 H+ + Pyruvate in the cytoplasm. D-Lactate dehydrogenase irreversible (EC 1.1.2.4, 1.1.2.5), encoded by Photobacterium_angustum_S14__.RAST.CDS.2262.
- D-lactate + Ubiquinone-8 => Pyruvate + Ubiquinol-8 in the cytoplasm. D-lactate dehydrogenase (EC 1.1.2.4), encoded by Photobacterium_angustum_S14__.RAST.CDS.2262.
- H+ + Oxaloacetate + phosphate <=> CO2 + H2O + Phosphoenolpyruvate in the cytoplasm. phosphoenolpyruvate carboxylase, reversible (EC 4.1.1.31), encoded by Photobacterium_angustum_S14__.RAST.CDS.181.

Genes: Photobacterium_angustum_S14__.RAST.CDS.1240, Photobacterium_angustum_S14__.RAST.CDS.885, Photobacterium_angustum_S14__.RAST.CDS.3885, Photobacterium_angustum_S14__.RAST.CDS.2494, Photobacterium_angustum_S14__.RAST.CDS.4393, Photobacterium_angustum_S14__.RAST.CDS.2550, Photobacterium_angustum_S14__.RAST.CDS.2075, Photobacterium_angustum_S14__.RAST.CDS.1190, Photobacterium_angustum_S14__.RAST.CDS.1191, Photobacterium_angustum_S14__.RAST.CDS.1288, Photobacterium_angustum_S14__.RAST.CDS.279, Photobacterium_angustum_S14__.RAST.CDS.23, Photobacterium_angustum_S14__.RAST.CDS.2262, Photobacterium_angustum_S14__.RAST.CDS.4573, Photobacterium_angustum_S14__.RAST.CDS.3628, Photobacterium_angustum_S14__.RAST.CDS.2058, Photobacterium_angustum_S14__.RAST.CDS.3775, Photobacterium_angustum_S14__.RAST.CDS.186, Photobacterium_angustum_S14__.RAST.CDS.2232, Photobacterium_angustum_S14__.RAST.CDS.2538, Photobacterium_angustum_S14__.RAST.CDS.3564, Photobacterium_angustum_S14__.RAST.CDS.3565, Photobacterium_angustum_S14__.RAST.CDS.2763, Photobacterium_angustum_S14__.RAST.CDS.2539, Photobacterium_angustum_S14__.RAST.CDS.181, Photobacterium_angustum_S14__.RAST.CDS.2551, Photobacterium_angustum_S14__.RAST.CDS.4056